# Novobiocin biosynthesis - Frateuria edaphi
KEGG pathway fed00401
Organism: Frateuria edaphi (Prokaryotes > Bacteria > other Gammaproteobacteria > Frateuria)
Derived from the reference map by orthology, which does not show that the pathway is active here.
Class: Metabolism > Biosynthesis of other secondary metabolites

[Reactions]
L-Tyrosine <=> 3-(4-Hydroxyphenyl)pyruvate. L-Tyrosine + 2-Oxoglutarate <=> 3-(4-Hydroxyphenyl)pyruvate + L-Glutamate (R00734, EC 2.6.1.1, 2.6.1.57, 2.6.1.9). Catalysed by aspartate aminotransferase: LQ772_10750; histidinol-phosphate aminotransferase: hisC (LQ772_07260); aromatic-amino-acid transaminase: LQ772_00510.
